Protein lipoylation via endogenous pathway in Roseiconus nitratireducens

Class: Protein modification. Proteins placed by automatic annotation (unreviewed entries).

Sub-pathway: protein N(6)-(lipoyl)lysine from octanoyl-[acyl-carrier-protein]
Step 2 of 2: lipoyl synthase (EC 2.8.1.8). Genes: lipA (FYK55_15350, A0A5M6D6D9)
  [[Fe-S] cluster scaffold protein carrying a second [4Fe-4S](2+) cluster] + N(6)-octanoyl-L-lysyl-[protein] + 2 oxidized [2Fe-2S]-[ferredoxin] + 2 S-adenosyl-L-methionine + 4 H(+) = [[Fe-S] cluster scaffold protein] + N(6)-[(R)-dihydrolipoyl]-L-lysyl-[protein] + 4 Fe(3+) + 2 hydrogen sulfide + 2 5'-deoxyadenosine + 2 L-methionine + 2 reduced [2Fe-2S]-[ferredoxin] [RHEA:16585]
